# Ribosome biogenesis in eukaryotes - Malassezia globosa
KEGG pathway mgl03008
Organism: Malassezia globosa (Eukaryotes > Fungi > Basidiomycetes > Malasseziomycetes)
Derived from the reference map by orthology, which does not show that the pathway is active here.
Class: Genetic Information Processing > Translation

Ribosomes are the cellular factories responsible for making proteins. In eukaryotes, ribosome biogenesis involves the production and correct assembly of four rRNAs and about 80 ribosomal proteins. It requires hundreds of factors not present in the mature particle. In the absence of these proteins, ribosome biogenesis is stalled and cell growth is terminated even under optimal growth conditions. The primary pre-rRNA transcript is assembled into the 90S pre-ribosome, which contains both 40S and 60S assembly factors. Within this complex, the pre-rRNA is cleaved. pre-60S ribosomes are subjected to several sequential processing steps in the nucleoplasm involving numerous assembly intermediates before it is exported to the cytoplasm and matured into the 60S ribosomal subunit. The pre-40S ribosome is matured to the small ribosomal subunit in the cytoplasm by cleavage.

Genes:
* MGL_2209: hypothetical protein [K03115]
* MGL_2729: hypothetical protein [K03115]
* MGL_3692: hypothetical protein [K03097; EC 2.7.11.1]
* MGL_1379: hypothetical protein [K14544]
* MGL_2122: hypothetical protein [K14545]
* MGL_3363: hypothetical protein [K14546]
* MGL_2244: hypothetical protein [K14548]
* MGL_0378: hypothetical protein [K14549]
* MGL_0425: hypothetical protein [K14550]
* MGL_2267: hypothetical protein [K14552]
* MGL_1123: hypothetical protein [K14553]
* MGL_0341: hypothetical protein [K14554]
* MGL_1548: hypothetical protein [K14555]
* MGL_1118: hypothetical protein [K14556]
* MGL_0136: hypothetical protein [K14557]
* MGL_0339: hypothetical protein [K14558]
* MGL_3584: hypothetical protein [K14559]
* MGL_2326: hypothetical protein [K14560]
* MGL_3121: hypothetical protein [K14561]
* MGL_3697: hypothetical protein [K14563; EC 2.1.1.-]
* MGL_1987: hypothetical protein [K14564]
* MGL_0223: hypothetical protein [K14565]
* MGL_0793: hypothetical protein [K12845]
* MGL_3411: hypothetical protein [K11131; EC 5.4.99.-]
* MGL_2926: hypothetical protein [K11129]
* MGL_1607: hypothetical protein [K11128]
* MGL_2891: hypothetical protein [K11130]
* MGL_1053: hypothetical protein [K14566]
* MGL_3027: hypothetical protein [K14567]
* MGL_2295: hypothetical protein [K14568; EC 2.1.1.260]
* MGL_3766: hypothetical protein [K14569]
* MGL_4075: hypothetical protein [K14521; EC 2.3.1.-]
* MGL_1996: hypothetical protein [K11108]
* MGL_2738: hypothetical protein [K01164; EC 3.1.26.5]
* MGL_3274: hypothetical protein [K03538; EC 3.1.26.5]
* MGL_1473: hypothetical protein [K03537; EC 3.1.26.5]
* MGL_2180: hypothetical protein [K03539; EC 3.1.26.5]
* MGL_2197: hypothetical protein [K14530; EC 3.1.26.5]
* MGL_2563: hypothetical protein [K14570; EC 3.1.-.-]
* MGL_0622: hypothetical protein [K13288; EC 3.1.-.-]
* MGL_4024: hypothetical protein [K12618; EC 3.1.13.-]
* MGL_2332: hypothetical protein [K12619; EC 3.1.13.-]
* MGL_2093: hypothetical protein [K06943]
* MGL_0460: hypothetical protein [K14537]
* MGL_1582: hypothetical protein [K14538]
* MGL_1601: hypothetical protein [K14538]
* MGL_2113: hypothetical protein [K14571]
* MGL_0342: hypothetical protein [K14572]
* MGL_1188: hypothetical protein [K14573]
* MGL_1441: hypothetical protein [K11883]
* MGL_2972: hypothetical protein [K07936]
* MGL_3780: hypothetical protein [K14290]
* MGL_2626: hypothetical protein [K07562]
* MGL_0232: hypothetical protein [K14284]
* MGL_0759: hypothetical protein [K14285]
* MGL_3033: hypothetical protein [K03264]
* MGL_2806: hypothetical protein [K14574]
* MGL_1421: hypothetical protein [K14536; EC 3.6.5.-]
* MGL_1422: hypothetical protein [K14536; EC 3.6.5.-]
* MGL_1807: hypothetical protein [K14539; EC 3.6.1.-]
* MGL_2840: hypothetical protein [K14575]
* MGL_0849: hypothetical protein [K18532; EC 2.7.4.3]
* MGL_2761: hypothetical protein [K07178; EC 2.7.11.1]
* MGL_1875: hypothetical protein [K07179; EC 2.7.11.1]
